One subsystem of Gut microbiome atlas model msp_1978, a genome-scale metabolic model of unclassified Bacteroidales (metagenomic species pangenome msp_1978): 5 reactions.
The model file names no subsystems; reactions are grouped by the subsystem or pathway that their identifiers have in BiGG, VMH, KEGG or MetaCyc, so a group may be only a fragment of its pathway.

reaction | equation | compartment | EC | gene rule | PMID
S-Formylglutathione hydrolase | H2O + S-Formylglutathione → GSH + Formate + H+ | cytosol | 3.1.2.12 | - | -
Hydrogen:(acceptor) oxidoreductase | Coenzyme F420 + H2 → Reduced coenzyme F420 | cytosol | 1.12.98.1 | - | -
ATP:D-fructose-6-phosphate 1-phosphotransferase | ATP + D-fructose-6-phosphate → ADP + D-fructose-1,6-bisphosphate | cytosol | 2.7.1.11 | - | -
D-Fructose-1,6-bisphosphate 1-phosphohydrolase | H2O + D-fructose-1,6-bisphosphate → Phosphate + H+ + D-fructose-6-phosphate | cytosol | 3.1.3.11 | - | -
D-Fructose-1,6-bisphosphate D-glyceraldehyde-3-phosphate-lyase | D-fructose-1,6-bisphosphate ⇌ Glycerone-phosphate + Glyceraldehyde3-phosphate | cytosol | 4.1.2.13 | - | -

Subsystem: Methane metabolism